One subsystem of EMBL GEMs Conexibacter woesei DSM 14684, a genome-scale metabolic model of Conexibacter woesei DSM 14684: 4 reactions and 1 gene.
The model file names no subsystems; reactions are grouped by the subsystem or pathway that their identifiers have in BiGG, VMH, KEGG or MetaCyc, so a group may be only a fragment of its pathway.

1. DCPDPS
   Farnesyl diphosphate + 7 Isopentenyl diphosphate -> 7 Diphosphate + (E,E,E,E,E,E,E,Z,Z) Decaprenyl diphosphate  (cytosol)

2. UDPDPS2
   Isopentenyl diphosphate + (E,E,E,E,E,E,E,Z,Z) Decaprenyl diphosphate -> Diphosphate + Undecaprenyl diphosphate  (cytosol)
   Genes: WP_012934982.1

3. Decaprenyl synthase, EC 2.5.1.91
   Farnesyl diphosphate + 7 Isopentenyl diphosphate -> 7 Diphosphate + All trans Decaprenyl diphosphate  (cytosol)

4. Undecaprenyl-diphosphate synthase
   Isopentenyl diphosphate + All trans Decaprenyl diphosphate -> Diphosphate + Undecaprenyl diphosphate  (cytosol)
   Genes: WP_012934982.1

Subsystem: Polyprenyl Metabolism